Organism: Coffea canephora
Source: MapMan bin assignment (PLAZA 5.0)

Genes assigned to this bin (2):
- Cc07_g16270
- Cc07_g01110

MapMan bin: Amino acid metabolism > biosynthesis > shikimate family > shikimate pathway > shikimate kinase
Identifier: 4.1.5.1.4
Parent bin: Amino acid metabolism > biosynthesis > shikimate family > shikimate pathway
